Proline degradation in Denitrificimonas caeni CE14

Genome GCF_027498055.1 (Gammaproteobacteria); 1 of 2 orthologous groups present.

- AdhE, Succinate-semialdehyde dehydrogenase (COG1012; EC 1.2.1.16): O6P33_RS02010 (WP_269818587.1, 488 aa), O6P33_RS02435 (WP_269818663.1, 482 aa), O6P33_RS03160 (WP_269818799.1, 468 aa), O6P33_RS05985 (WP_269819293.1, 506 aa), O6P33_RS11695 (WP_269817951.1, 502 aa)
Not found in this genome: PutA (COG0506)
